Response to Aluminum stress

Organism: Glycine soja
Source: Plant Reactome R-GSO-9639136; GO: response to aluminum ion (GO:0010044)

Inferred computationally, by protein orthology, from the curated rice pathway; names of forms and residue numbers follow that pathway's proteins.

Parent pathway: Response to heavy metals

Steps (the source gives no order; links and order are inferred where one step's product is used by another):

(1) Influx of Al3+
Al3+ [extracellular region] => Al3+ [cytosol]
Enzyme or catalyst: LOC114415436 [plasma membrane], aluminum ion transmembrane transporter activity
Where:
  Al3+ = aluminium(3+)
Next: step 2

(2) Sequesteration of Al
Al3+ [cytosol] => Al3+ [plant-type vacuole lumen]
Enzyme or catalyst: Homologues of ALS1 [plant-type vacuole membrane], ABC-type transporter activity
Where:
  Homologues of ALS1 = any of LOC114411787, LOC114393666

(3) Efflux of UDP-Glucose
UDP-Glc [cytosol] => UDP-Glc [extracellular region]
Enzyme or catalyst: STAR1:STAR2 [plasma membrane], UDP-glucose transmembrane transporter activity
Where:
  UDP-Glc = UDP-alpha-D-glucose(2-)
  STAR1:STAR2 = complex of LOC114421290, Homologues of STAR2
  Homologues of STAR2 = any of LOC114407036, LOC114370292

(4) Influx of Mg++
Mg2+ [extracellular region] => Mg2+ [cytosol]
Enzyme or catalyst: Homologues of MGT1 [plasma membrane], magnesium ion transmembrane transporter activity
Where:
  Homologues of MGT1 = any of LOC114424708, LOC114373418

(5) Efflux of citrate
CIT [cytosol] => CIT [extracellular region]
Enzyme or catalyst: Homologues of FRDL2 [plasma membrane], citrate transmembrane transporter activity
Where:
  CIT = citrate(3-)
  Homologues of FRDL2 = any of LOC114377945, LOC114369362, LOC114379633, LOC114388635, LOC114425791, LOC114376496, LOC114386573, LOC114375152, LOC114392727

Members (17): LOC114369362, LOC114370292, LOC114373418, LOC114375152, LOC114376496, LOC114377945, LOC114379633, LOC114386573, LOC114388635, LOC114392727, LOC114393666, LOC114407036, LOC114411787, LOC114415436, LOC114421290, LOC114424708, LOC114425791